Organism: Natranaerovirga hydrolytica. Proteins placed by automatic annotation (unreviewed entries).

Sub-pathway: FMN from riboflavin (ATP route)
Step 1 of 1: riboflavin kinase (EC 2.7.1.26); FAD synthase (EC 2.7.7.2). Genes: EDC19_0345 (A0A4R1N5Q1)
  riboflavin + ATP = FMN + ADP + H(+) [RHEA:14357]
  FMN + ATP + H(+) = FAD + diphosphate [RHEA:17237]

Pathway: FMN biosynthesis (cofactor biosynthesis) in Natranaerovirga hydrolytica.
